EMBL GEMs Thauera terpenica 58Eu: Vitamins and Cofactor Biosynthesis
Organism: Thauera terpenica 58Eu
6 reactions and 4 genes.
The model file names no subsystems; reactions are grouped by the subsystem or pathway that their identifiers have in BiGG, VMH, KEGG or MetaCyc, so a group may be only a fragment of its pathway.

1. Acyl Carrier Protein Synthase (ACPS), EC 3.6.1.-
   CoA + H2O -> 2 H+ + Pantetheine 4'-phosphate + Adenosine 3',5'-bisphosphate  (cytosol)
   Genes: WP_084520722.1

2. Hydroxymethylpyrimidine kinase (CTP) (HMPK2)
   4-Amino-5-hydroxymethyl-2-methylpyrimidine + CTP -> 4-Amino-2-methyl-5-phosphomethylpyrimidine + CDP + H+  (cytosol)
   Genes: WP_021248226.1

3. Hydroxymethylpyrimidine kinase (UTP) (HMPK3)
   4-Amino-5-hydroxymethyl-2-methylpyrimidine + UTP -> 4-Amino-2-methyl-5-phosphomethylpyrimidine + H+ + UDP  (cytosol)
   Genes: WP_021248226.1

4. Hydroxymethylpyrimidine kinase (GTP) (HMPK4)
   4-Amino-5-hydroxymethyl-2-methylpyrimidine + GTP -> 4-Amino-2-methyl-5-phosphomethylpyrimidine + GDP + H+  (cytosol)
   Genes: WP_021248226.1

5. 2C-methyl-D-erythritol 2,4 cyclodiphosphate dehydratase (MECDPDH4)
   2-C-methyl-D-erythritol 2,4-cyclodiphosphate + H+ + Ferredoxin (reduced form 4:2) -> 1-hydroxy-2-methyl-2-(E)-butenyl 4-diphosphate + H2O + Ferredoxin (oxidized form 4:2)  (cytosol)
   Genes: WP_031346947.1

6. Phosphopantothenate-cysteine ligase (PPNCL), EC 6.3.2.5
   D-4'-Phosphopantothenate + CTP + L-Cysteine -> N-((R)-4-Phosphopantothenoyl)-L-cysteine + CDP + H+ + Phosphate  (cytosol)
   Genes: WP_021248426.1

Genes: WP_084520722.1, WP_021248226.1, WP_031346947.1, WP_021248426.1